Organism: Anthoceros agrestis
Source: MapMan bin assignment (PLAZA 5.0)

Large subunit (1):
AagrBONN_evm.TU.Sc2ySwM_344.809

Small subunit (3):
AagrBONN_evm.TU.Sc2ySwM_228.3950, AagrBONN_evm.TU.Sc2ySwM_228.5579, AagrBONN_evm.TU.Sc2ySwM_368.1269

MapMan bin: RNA biosynthesis > RNA polymerase II-dependent transcription > transcription initiation > TFIIa basal transcription factor heterodimer
Identifier: 15.3.3.1
Parent bin: RNA biosynthesis > RNA polymerase II-dependent transcription > transcription initiation
Child terms with annotated genes: RNA biosynthesis > RNA polymerase II-dependent transcription > transcription initiation > TFIIa basal transcription factor heterodimer > large subunit (1); RNA biosynthesis > RNA polymerase II-dependent transcription > transcription initiation > TFIIa basal transcription factor heterodimer > small subunit (3)
